Glyoxylate cycle in Wickerhamiella sorbophila

Class: Carbohydrate metabolism. Proteins placed by automatic annotation (unreviewed entries).

Sub-pathway: (S)-malate from isocitrate
Step 2 of 2: malate synthase (EC 2.3.3.9). Genes: B9G98_01944 (A0A2T0FH63)
  glyoxylate + acetyl-CoA + H2O = (S)-malate + CoA + H(+) [RHEA:18181]
